CDP-diacylglycerol biosynthesis in Rugosimonospora africana

Class: Phospholipid metabolism. Proteins placed by automatic annotation (unreviewed entries).

Sub-pathway: CDP-diacylglycerol from sn-glycerol 3-phosphate
Step 3 of 3: phosphatidate cytidylyltransferase (EC 2.7.7.41). Genes: Raf01_18090 (A0A8J3QP66)
  a 1,2-diacyl-sn-glycero-3-phosphate + CTP + H(+) = a CDP-1,2-diacyl-sn-glycerol + diphosphate [RHEA:16229]
